Organism: Oryza sativa Japonica Group
Source: MapMan bin assignment (MapMan store resource 541)

Genes assigned to this bin (1):
- LOC4334335 (uncharacterized LOC4334335)

MapMan bin: Vesicle trafficking > retrograde trafficking > protein cargo receptor activities > cargo receptor (ERV-B)
Identifier: 22.2.2.2
Parent bin: Vesicle trafficking > retrograde trafficking > protein cargo receptor activities
